Acarbose and validamycin biosynthesis - Methanothrix thermoacetophila
KEGG pathway mtp00525
Organism: Methanothrix thermoacetophila (Prokaryotes > Archaea > Methanobacteriota > Methanothrix)
The steps and any description are KEGG's general ones. This genome's genes are matched to them by orthology.
Class: Metabolism > Biosynthesis of other secondary metabolites

Reactions
- D-Glucose 1-phosphate => dTDP-glucose. dTTP + D-Glucose 1-phosphate <=> Diphosphate + dTDP-glucose (R02328, EC 2.7.7.24). Catalysed by glucose-1-phosphate thymidylyltransferase: Mthe_0954, Mthe_1679; UDP-N-acetylglucosamine diphosphorylase / glucose-1-phosphate thymidylyltransferase / UDP-N-acetylgalactosamine diphosphorylase / glucosamine-1-phosphate N-acetyltransferase / galactosamine-1-phosphate N-acetyltransferase: Mthe_0901.
- dTDP-glucose => dTDP-4-oxo-6-deoxy-D-glucose. dTDP-glucose <=> dTDP-4-oxo-6-deoxy-D-glucose + H2O (R06513, EC 4.2.1.46). Catalysed by dTDP-glucose 4,6-dehydratase: Mthe_0956.
